MapMan bin: Redox homeostasis > thiol-based redox regulation > thioredoxin activities > nucleoredoxin
Species: Glycine max
Database: MapMan bin assignment (PLAZA 5.0)
Identifier: 10.4.3.8
Parent bin: Redox homeostasis > thiol-based redox regulation > thioredoxin activities

Genes assigned to this bin (5):
- LOC100778160 (probable nucleoredoxin 3)
- LOC100791971 (probable nucleoredoxin 3)
- LOC100808125 (probable nucleoredoxin 2)
- LOC100809224 (probable nucleoredoxin 1)
- LOC100815038 (thioredoxin-like superfamily protein)
